Glycine and Serine Metabolism in Legionella massiliensis LegA
Subsystem of EMBL GEMs Legionella massiliensis LegA, a genome-scale metabolic model of Legionella massiliensis LegA. It holds 9 reactions and 10 genes.
The model file names no subsystems; reactions are grouped by the subsystem or pathway that their identifiers have in BiGG, VMH, KEGG or MetaCyc, so a group may be only a fragment of its pathway.

1. D-serine dehydrogenase (DSERDHr)
   Nicotinamide adenine dinucleotide phosphate + D-Serine <-> 2-Aminomalonate semialdehyde + H+ + Nicotinamide adenine dinucleotide phosphate - reduced  (cytosol)
   Genes: WP_044011580.1

2. L-serine dehydrogenase (LSERDHr), EC 1.1.1.276
   Nicotinamide adenine dinucleotide phosphate + L-Serine <-> 2-Aminomalonate semialdehyde + H+ + Nicotinamide adenine dinucleotide phosphate - reduced  (cytosol)
   Genes: WP_043873522.1 or WP_044011580.1

3. Glycine hydroxymethyltransferase, reversible (GHMT2r), EC 2.1.2.1
   L-Serine + 5,6,7,8-Tetrahydrofolate <-> Glycine + H2O + 5,10-Methylenetetrahydrofolate  (cytosol)
   Genes: WP_043873964.1

4. Glycine C-acetyltransferase (GLYAT), EC 2.3.1.37
   Acetyl-CoA + Glycine <-> L-2-Amino-3-oxobutanoate + Coenzyme A  (cytosol)
   Genes: WP_043873133.1 or WP_043873981.1 or WP_052403168.1

5. Phosphoglycerate dehydrogenase (PGCD), EC 1.1.1.95
   3-Phospho-D-glycerate + Nicotinamide adenine dinucleotide -> 3-Phosphohydroxypyruvate + H+ + Nicotinamide adenine dinucleotide - reduced  (cytosol)

6. Phosphoserine transaminase (PSERT), EC 2.6.1.52
   3-Phosphohydroxypyruvate + L-Glutamate -> 2-Oxoglutarate + O-Phospho-L-serine  (cytosol)
   Genes: WP_044012323.1

7. Sarcosine oxidase (SARCOX), EC 1.5.3.1
   H2O + O2 + Sarcosine -> Formaldehyde + Glycine + Hydrogen peroxide  (cytosol)

8. L-serine deaminase (SERD_L), EC 4.3.1.19
   L-Serine -> Ammonium + Pyruvate  (cytosol)
   Genes: WP_043872689.1 or WP_044012031.1

9. L-threonine dehydrogenase (THRD), EC 1.1.1.103
   Nicotinamide adenine dinucleotide + L-Threonine -> L-2-Amino-3-oxobutanoate + H+ + Nicotinamide adenine dinucleotide - reduced  (cytosol)
   Genes: WP_043873980.1

Genes: WP_044011580.1, WP_043873964.1, WP_043873133.1, WP_043873981.1, WP_052403168.1, WP_043873522.1, WP_044012323.1, WP_043872689.1, WP_044012031.1, WP_043873980.1